Organism: Carica papaya
Source: MapMan bin assignment (PLAZA 5.0)

Genes assigned to this bin (1):
- Cpa.g.sc21.99

MapMan bin: RNA processing > RNA surveillance > exosome complex > associated co-factor activities > Nuclear Exosome Targeting (NEXT) activation complex > component RBM7
Identifier: 16.4.1.2.3.2
Parent bin: RNA processing > RNA surveillance > exosome complex > associated co-factor activities > Nuclear Exosome Targeting (NEXT) activation complex
